Organism: Mycolicibacterium chubuense NBB4. Proteins placed by automatic annotation (unreviewed entries).

Member: ethanolamine ammonia-lyase (EC 4.3.1.7). Genes: eutB (Mycch_1059, I4BF12), eutC (Mycch_1060, I4BF13)
  ethanolamine = acetaldehyde + NH4(+) [RHEA:15313]

Pathway: ethanolamine degradation (amine and polyamine degradation) in Mycolicibacterium chubuense NBB4.
